# Protein processing in endoplasmic reticulum - Streptomyces pristinaespiralis
KEGG pathway spri04141
Organism: Streptomyces pristinaespiralis (Prokaryotes > Bacteria > Actinomycetota > Streptomyces)
Projected from a reference pathway through KEGG orthologs, so not all of it need apply to this organism.
Class: Genetic Information Processing > Folding, sorting and degradation

The endoplasmic reticulum (ER) is a subcellular organelle where proteins are folded with the help of lumenal chaperones. Newly synthesized peptides enter the ER via the sec61 pore and are glycosylated. Correctly folded proteins are packaged into transport vesicles that shuttle them to the Golgi complex. Misfolded proteins are retained within the ER lumen in complex with molecular chaperones. Proteins that are terminally misfolded bind to BiP and are directed toward degradation through the proteasome in a process called ER-associated degradation (ERAD). Accumulation of misfolded proteins in the ER causes ER stress and activates a signaling pathway called the unfolded protein response (UPR). In certain severe situations, however, the protective mechanisms activated by the UPR are not sufficient to restore normal ER function and cells die by apoptosis.

## Genes
SPRI_2290: heat shock protein [K04079]
SPRI_6947: heat-shock protein Hsp20 [K13993]
